Photosynthesis > photophosphorylation > chlororespiration > NADH dehydrogenase-like (NDH) complex > assembly and maintenance > Cpn60 chaperonin heterodimer > subunit alpha
Actinidia chinensis, MapMan bin assignment (PLAZA 5.0)

Identifier: 1.1.8.1.6.2.1
Parent bin: Photosynthesis > photophosphorylation > chlororespiration > NADH dehydrogenase-like (NDH) complex > assembly and maintenance > Cpn60 chaperonin heterodimer

Genes assigned to this bin (1):
- Actinidia20439
